Pathway: Viral protein interaction with cytokine and cytokine receptor - Prionailurus viverrinus (fishing cat)
KEGG pathway pviv04061
Organism: Prionailurus viverrinus (fishing cat) (Eukaryotes > Animals > Mammals > Carnivora)
Genes are placed on KEGG's reference pathway by orthology. The organism may not use every step.
Class: Environmental Information Processing > Signaling molecules and interaction

[Interactions and regulation (reference wiring, genes placed by orthology)]
  CCL5 group (CCL5, 125152170 [CCL3], 125151733 [CCL8], 125151882 [CCL16], 125151132 [CCL15_23], 125151921 [CCL13], 125151768 [CCL7]) activates 125160825 [CCR1].
  CCL24 group (CCL5, CCL24, CCL26, CCL27, 125151132 [CCL15_23], 125151921 [CCL13], 125151768 [CCL7]) activates 125161326 [CCR3].
  CCL20 activates CCR6.
  CCL1 activates CCR8.
  CXCL8 group (CXCL8, 125163274 [CXCL1_2_3], 125164606 [CXCL1_2_3], 125164607 [CXCL1_2_3], 125163920 [CXCL5_6]) activates 125171545 [CXCR1].
  CXCL12 activates CXCR4/ACKR3.
  IL10 activates the complex of IL10RB + IL10RA.
  TNF activates TNFRSF1A and TNFRSF1B.
  LTA activates TNFRSF1A, LTBR, TNFRSF1B and TNFRSF14.
  TNFSF14 activates LTBR and TNFRSF14.
  CCL17/CCL22/CCL5 activates CCR4.
  125163274 [CXCL1_2_3] group (CXCL8, 125163274 [CXCL1_2_3], 125164606 [CXCL1_2_3], 125164607 [CXCL1_2_3], 125163920 [CXCL5_6], 125163893 [PPBP]) activates 125172745 [CXCR2].
  IL6 activates IL6R.
  CCL27 group (CCL27, 125151733 [CCL8], 125151921 [CCL13], 125151768 [CCL7], 125151584 [CCL2]) activates CCR2.
  CCL25 activates CCR9/ACKR4.
  IL2 activates the complex of IL2RG + IL2RB + IL2RA and the complex of IL2RG + IL2RB.
  TNFSF10 activates 125176960 [TNFRSF10A_B].
  125152170 [CCL3] group (CCL5, 125152170 [CCL3], 125152172 [CCL4], 125151733 [CCL8]) activates 125160295 [CCR5].
  CCL27 activates CCR10.
  CXCL9 group (CXCL9, CXCL10, CXCL11, CXCL13, 125164245 [PF4]) activates CXCR3.
  CXCL13 activates CXCR5.
  125154953 [XCL] activates XCR1.
  IL18 activates the complex of IL18RAP + IL18R1.
  CCL19/CCL21 activates ACKR4/CCR7.
  CX3CL1 activates CX3CR1.
  IL19/IL20/IL24 activates the complex of IL20RB + IL20RA.
  IL34 activates CSF1R.
  CSF1 activates CSF1R.
  IL20/IL24 activates the complex of IL20RB + IL22RA1.

[Genes]
  TNF (125165327): tumor necrosis factor [K03156]
  TNFRSF1A (125170769): tumor necrosis factor receptor superfamily member 1A [K03158]
  LTBR (125170454): tumor necrosis factor receptor superfamily member 3 isoform X1 [K03159]
  125171545: C-X-C chemokine receptor type 1 [K04175]
  125160825: C-C chemokine receptor type 1 [K04176]
  CCR2 (125160847): C-C chemokine receptor type 2 [K04177]
  125161326: C-C chemokine receptor type 3 [K04178]
  CCR4 (125175471): C-C chemokine receptor type 4 [K04179]
  125160295: C-C chemokine receptor type 5 [K04180]
  CCR6 (125166540): C-C chemokine receptor type 6 [K04181]
  CCR7 (125158694): C-C chemokine receptor type 7 [K04182]
  CCR8 (125175389): C-C chemokine receptor type 8 [K04183]
  CCR9 (125148335): C-C chemokine receptor type 9 [K04184]
  CCR10 (125158458): C-C chemokine receptor type 10 [K04185]
  ACKR4 (125175616): atypical chemokine receptor 4 [K04186]
  CXCR3 (125157326): C-X-C chemokine receptor type 3 [K04188]
  CXCR4 (125172354): C-X-C chemokine receptor type 4 [K04189]
  CXCR5 (125147070): C-X-C chemokine receptor type 5 [K04190]
  CX3CR1 (125175720): CX3C chemokine receptor 1 [K04192]
  XCR1 (125161219): XC chemokine receptor 1 [K04193]
  ACKR3 (125158926): C-X-C chemokine receptor type 7 (atypical chemokine receptor 3) [K04304]
  TNFSF10 (125174978): tumor necrosis factor ligand superfamily member 10 [K04721]
  125176960: LOW QUALITY PROTEIN: tumor necrosis factor receptor superfamily member 1A-like [K04722]
  125172745: C-X-C chemokine receptor type 2 [K05050]
  IL6R (125155265): interleukin-6 receptor subunit alpha [K05055]
  IL6ST (125155182): interleukin-6 receptor subunit beta isoform X1 [K05060]
  IL2RA (125170257): interleukin-2 receptor subunit alpha isoform X1 [K05068]
  IL2RB (125170904): interleukin-2 receptor subunit beta [K05069]
  IL2RG (125157955): cytokine receptor common subunit gamma [K05070]
  CSF1R (125174524): macrophage colony-stimulating factor 1 receptor [K05090; EC 2.7.10.1]
  IL10RA (125146662): interleukin 10 receptor alpha [K05134]
  IL10RB (125174664): interleukin 10 receptor beta [K05135]
  IL20RA (125166039): interleukin 20 receptor alpha [K05136]
  IL20RB (125175448): interleukin 20 receptor beta [K05137]
  IL22RA1 (125173798): interleukin 22 receptor alpha 1 [K05138]
  TNFRSF1B (125172709): tumor necrosis factor receptor superfamily member 1B [K05141]
  TNFRSF14 (125173283): tumor necrosis factor receptor superfamily member 14 [K05152]
  IL18R1 (125162023): interleukin 18 receptor 1 [K05173]
  IL18RAP (125162648): interleukin 18 receptor accessory protein [K05174]
  IL6 (125152182): interleukin-6 isoform X1 [K05405]
  125164245: platelet factor 4 [K05407]
  125152170: C-C motif chemokine 3 [K05408]
  CXCL9 (125163889): C-X-C motif chemokine 9 [K05416]
  IL2 (125164688): interleukin-2 [K05429]
  IL10 (125155666): interleukin-10 isoform X1 [K05443]
  IL19 (125155762): interleukin 19 [K05444]
  CSF1 (125172928): macrophage colony-stimulating factor 1 isoform X1 [K05453]
  LTA (125165328): lymphotoxin-alpha isoform X1 [K05468]
  TNFSF14 (125159012): tumor necrosis factor ligand superfamily member 14 [K05477]
  IL18 (125176286): interleukin-18 [K05482]
  125163274: C-X-C motif chemokine 1/2/3 [K05505]
  125164606: C-X-C motif chemokine 1/2/3 [K05505]
  125164607: C-X-C motif chemokine 1/2/3 [K05505]
  125163920: C-X-C motif chemokine 5/6 [K05506]
  125154953: C motif chemokine [K05507]
  CX3CL1 (125153470): C-X3-C motif chemokine 1 [K05508]
  125151768: C-C motif chemokine 7 [K05509]
  125151132: C-C motif chemokine 15/23 [K05511]
  CCL19 (125150083): C-C motif chemokine 19 [K05512]
  CCL1 (125152200): C-C motif chemokine 1 [K05514]
  125163893: platelet basic protein [K10029]
  CXCL8 (125163304): interleukin-8 [K10030]
  CXCL12 (125147958): stromal cell-derived factor 1 isoform X1 [K10031]
  CXCL13 (125163988): C-X-C motif chemokine 13 [K10032]
  CXCL14 (125165138): C-X-C motif chemokine 14 [K10033]
  CCL5 (125151883): C-C motif chemokine 5 isoform X1 [K12499]
  CXCL10 (125164441): C-X-C motif chemokine 10 [K12671]
  CXCL11 (125164440): C-X-C motif chemokine 11 [K12672]
  125152172: C-C motif chemokine 4 [K12964]
  CCL25 (125160466): C-C motif chemokine 25 [K13072]
  125151584: C-C motif chemokine 2 [K14624]
  CCL20 (125173166): C-C motif chemokine 20 [K14625]
  CCL21 (125150081): C-C motif chemokine 21 [K16062]
  125151921: C-C motif chemokine 13 [K16595]
  125151733: C-C motif chemokine 8 [K16596]
  CCL27 (125150082): C-C motif chemokine 27 [K16598]
  CCL17 (125153471): C-C motif chemokine 17 [K21083]
  125151882: C-C motif chemokine 16 [K21093]
  CCL22 (125153109): C-C motif chemokine 22 [K21095]
  CCL26 (125154722): C-C motif chemokine 26 [K21096]
  CCL24 (125154553): C-C motif chemokine 24 [K21097]
  IL34 (125152861): interleukin 34 [K22633]
  IL20 (125155055): interleukin 20 [K22667]
  IL24 (125155547): interleukin 24 [K22668]
